Anaplerotic Reactions in Nodularia spumigena CCY9414
Subsystem of EMBL GEMs Nodularia spumigena CCY9414, a genome-scale metabolic model of Nodularia spumigena CCY9414. It holds 4 reactions and 4 genes.
The model file names no subsystems; reactions are grouped by the subsystem or pathway that their identifiers have in BiGG, VMH, KEGG or MetaCyc, so a group may be only a fragment of its pathway.

reaction | equation | compartment | EC | gene rule | PMID
ME2: Malic enzyme (NADP) | L-Malate + NADP+ => CO2 + NADPH + Pyruvate | cytosol | 1.1.1.40 | WP_006194777.1 | -
PPA: Inorganic diphosphatase | H2O + Diphosphate => H+ + 2 Phosphate | cytosol | 3.6.1.1 | WP_006198140.1 or WP_042202713.1 | -
PPA2: Inorganic triphosphatase | H2O + Inorganic triphosphate => H+ + Phosphate + Diphosphate | cytosol | 3.6.1.25 | WP_006198140.1 | -
PPC: Phosphoenolpyruvate carboxylase | CO2 + H2O + Phosphoenolpyruvate => H+ + Oxaloacetate + Phosphate | cytosol | 4.1.1.31 | WP_006197804.1 | -

Genes: WP_006194777.1, WP_006198140.1, WP_042202713.1, WP_006197804.1